A KEGG organism pathway
Organism: Shewanella mesophila (Prokaryotes > Bacteria > other Gammaproteobacteria > Shewanella)
Projected from a reference pathway through KEGG orthologs, so not all of it need apply to this organism.
Only part of this genome's gene assignments is listed here.

[Reaction sequence 1]
1. L-Aspartate => 4-Phospho-L-aspartate. ATP + L-Aspartate <=> ADP + 4-Phospho-L-aspartate (R00480, EC 2.7.2.4). Catalysed by aspartate kinase: lysC (K0I73_15200); bifunctional aspartokinase / homoserine dehydrogenase 1: thrA (K0I73_13850); bifunctional aspartokinase / homoserine dehydrogenase 2: K0I73_16530.
2. 4-Phospho-L-aspartate => L-Aspartate 4-semialdehyde. L-Aspartate 4-semialdehyde + Orthophosphate + NADP+ <=> 4-Phospho-L-aspartate + NADPH + H+ (R02291, EC 1.2.1.11). Catalysed by aspartate-semialdehyde dehydrogenase: K0I73_10890.
3. L-Aspartate 4-semialdehyde => (2S,4S)-4-Hydroxy-2,3,4,5-tetrahydrodipicolinate. L-Aspartate 4-semialdehyde + Pyruvate <=> (2S,4S)-4-Hydroxy-2,3,4,5-tetrahydrodipicolinate + H2O (R10147, EC 4.3.3.7). Catalysed by 4-hydroxy-tetrahydrodipicolinate synthase: dapA (K0I73_08645).
4. (2S,4S)-4-Hydroxy-2,3,4,5-tetrahydrodipicolinate => 2,3,4,5-Tetrahydrodipicolinate. 2,3,4,5-Tetrahydrodipicolinate + NAD+ + H2O <=> (2S,4S)-4-Hydroxy-2,3,4,5-tetrahydrodipicolinate + NADH + H+ (R04198, EC 1.17.1.8). Catalysed by 4-hydroxy-tetrahydrodipicolinate reductase: dapB (K0I73_05235). Alternatively: 2,3,4,5-Tetrahydrodipicolinate + NADP+ + H2O <=> (2S,4S)-4-Hydroxy-2,3,4,5-tetrahydrodipicolinate + NADPH + H+ (R04199, EC 1.17.1.8). Catalysed by 4-hydroxy-tetrahydrodipicolinate reductase: dapB.
5. 2,3,4,5-Tetrahydrodipicolinate => N-Succinyl-2-L-amino-6-oxoheptanedioate. Succinyl-CoA + 2,3,4,5-Tetrahydrodipicolinate + H2O <=> CoA + N-Succinyl-2-L-amino-6-oxoheptanedioate (R04365, EC 2.3.1.117). Catalysed by 2,3,4,5-tetrahydropyridine-2,6-dicarboxylate N-succinyltransferase: dapD (K0I73_06165).
6. N-Succinyl-2-L-amino-6-oxoheptanedioate <=> N-Succinyl-LL-2,6-diaminoheptanedioate. N-Succinyl-LL-2,6-diaminoheptanedioate + 2-Oxoglutarate <=> N-Succinyl-2-L-amino-6-oxoheptanedioate + L-Glutamate (R04475, EC 2.6.1.17). Catalysed by acetylornithine/N-succinyldiaminopimelate aminotransferase: K0I73_03190.
7. N-Succinyl-LL-2,6-diaminoheptanedioate => LL-2,6-Diaminoheptanedioate. N-Succinyl-LL-2,6-diaminoheptanedioate + H2O <=> Succinate + LL-2,6-Diaminoheptanedioate (R02734, EC 3.5.1.18). Catalysed by succinyl-diaminopimelate desuccinylase: dapE (K0I73_09970).
8. LL-2,6-Diaminoheptanedioate <=> meso-2,6-Diaminoheptanedioate (R02735, EC 5.1.1.7). Catalysed by diaminopimelate epimerase: dapF (K0I73_01505).
9. meso-2,6-Diaminoheptanedioate => L-Lysine. meso-2,6-Diaminoheptanedioate <=> L-Lysine + CO2 (R00451, EC 4.1.1.20). Catalysed by diaminopimelate decarboxylase: lysA (K0I73_01500).

[Further reactions]
- meso-2,6-Diaminoheptanedioate => UDP-N-acetylmuramoyl-L-alanyl-gamma-D-glutamyl-meso-2,6-diaminopimelate. ATP + UDP-N-acetylmuramoyl-L-alanyl-D-glutamate + meso-2,6-Diaminoheptanedioate <=> ADP + Orthophosphate + UDP-N-acetylmuramoyl-L-alanyl-gamma-D-glutamyl-meso-2,6-diaminopimelate (R02788, EC 6.3.2.13). Catalysed by UDP-N-acetylmuramoyl-L-alanyl-D-glutamate--2,6-diaminopimelate ligase: murE (K0I73_16845).
- UDP-N-acetylmuramoyl-L-alanyl-gamma-D-glutamyl-meso-2,6-diaminopimelate => UDP-N-acetylmuramoyl-L-alanyl-D-glutamyl-6-carboxy-L-lysyl-D-alanyl-D-alanine. ATP + UDP-N-acetylmuramoyl-L-alanyl-gamma-D-glutamyl-meso-2,6-diaminopimelate + D-Alanyl-D-alanine <=> ADP + Orthophosphate + UDP-N-acetylmuramoyl-L-alanyl-D-glutamyl-6-carboxy-L-lysyl-D-alanyl-D-alanine (R04617, EC 6.3.2.10). Catalysed by UDP-N-acetylmuramoyl-tripeptide--D-alanyl-D-alanine ligase: murF (K0I73_16840).
- L-Homoserine <=> L-Aspartate 4-semialdehyde. L-Homoserine + NAD+ <=> L-Aspartate 4-semialdehyde + NADH + H+ (R01773, EC 1.1.1.3). Catalysed by bifunctional aspartokinase / homoserine dehydrogenase 1: thrA; bifunctional aspartokinase / homoserine dehydrogenase 2: K0I73_16530.
- L-Homoserine <=> L-Aspartate 4-semialdehyde. L-Homoserine + NADP+ <=> L-Aspartate 4-semialdehyde + NADPH + H+ (R01775, EC 1.1.1.3). Catalysed by bifunctional aspartokinase / homoserine dehydrogenase 1: thrA; bifunctional aspartokinase / homoserine dehydrogenase 2: K0I73_16530.

This pathway is Lysine biosynthesis - Shewanella mesophila.
KEGG pathway smes00300
Class: Metabolism > Amino acid metabolism

[Modules complete in this genome]
- Lysine biosynthesis, succinyl-DAP pathway, aspartate => lysine (M00016)
